Aradu.B811D targets
Arachis duranensis, PlantRegMap

Method: promoter motif matches that lie in conserved elements or pass the FunTFBS conservation filter

Targets with a functional binding site (FunTFBS) (10):
Aradu.1420H, Aradu.FZ8T9, Aradu.I1I1C, Aradu.JQ37E, Aradu.JT3Z0, Aradu.L7FSS, Aradu.QKP46, Aradu.R159N, Aradu.X6AKD, Aradu.YTJ16

Targets with a motif in a conserved element (38):
Aradu.048L3, Aradu.0G5QW, Aradu.1V9BS, Aradu.2IJ75, Aradu.3L6XU, Aradu.3WF0K, Aradu.43TLZ, Aradu.49EX5, Aradu.4N3MS, Aradu.6M57D, Aradu.A61EY, Aradu.A8HY7, Aradu.AS3FP, Aradu.CE698, Aradu.D93KP, Aradu.F5TUU, Aradu.G9N9R, Aradu.GHH13, Aradu.GU6SK, Aradu.H4IA5, Aradu.K5BM7, Aradu.KB1DP, Aradu.KM9ZA, Aradu.L21BF, Aradu.L6R48,
Aradu.LBJ9G, Aradu.LSQ2N, Aradu.N0QXU, Aradu.PKQ6L, Aradu.PYK17, Aradu.TM2YZ, Aradu.U6UTS, Aradu.U723S, Aradu.VX3TL, Aradu.X7TVV, Aradu.XYY0T, Aradu.YM4KE, Aradu.YQH51
